Fatty acid beta-oxidation in Paracoccus yeei

Class: Lipid metabolism. Proteins placed by automatic annotation (unreviewed entries).

Member: 3-hydroxyacyl-CoA dehydrogenase (EC 1.1.1.35). Genes: A6J80_04900 (A0A1V0GPP0)
  a (3S)-3-hydroxyacyl-CoA + NAD(+) = a 3-oxoacyl-CoA + NADH + H(+) [RHEA:22432]
